A KEGG organism pathway
Organism: Bacillus rugosus (Prokaryotes > Bacteria > Bacilli > Bacillus)
Genes are placed on KEGG's reference pathway by orthology. The organism may not use every step.

## Reaction sequence 1
(1) Pyruvate + Thiamin diphosphate => 2-(alpha-Hydroxyethyl)thiamine diphosphate. Pyruvate + Thiamin diphosphate <=> 2-(alpha-Hydroxyethyl)thiamine diphosphate + CO2 (R00014, EC 1.2.4.1). Catalysed by pyruvate dehydrogenase E1 component subunit alpha: pdhA (M0696_07960); pyruvate dehydrogenase E1 component subunit beta: pdhB (M0696_07965).
(2) 2-(alpha-Hydroxyethyl)thiamine diphosphate + Enzyme N6-(lipoyl)lysine <=> [Dihydrolipoyllysine-residue acetyltransferase] S-acetyldihydrolipoyllysine + Thiamin diphosphate (R03270, EC 1.2.4.1). Catalysed by pyruvate dehydrogenase E1 component subunit alpha: pdhA; pyruvate dehydrogenase E1 component subunit beta: pdhB.
(3) [Dihydrolipoyllysine-residue acetyltransferase] S-acetyldihydrolipoyllysine => Acetyl-CoA + Enzyme N6-(dihydrolipoyl)lysine. Acetyl-CoA + Enzyme N6-(dihydrolipoyl)lysine <=> CoA + [Dihydrolipoyllysine-residue acetyltransferase] S-acetyldihydrolipoyllysine (R02569, EC 2.3.1.12). Catalysed by pyruvate dehydrogenase E2 component (dihydrolipoyllysine-residue acetyltransferase): M0696_04565, pdhC (M0696_07970).
- Alternative to steps 1-3: Pyruvate => Acetyl-CoA. Pyruvate + CoA + NAD+ <=> Acetyl-CoA + CO2 + NADH + H+ (R00209, EC 1.2.1.104). Catalysed by pyruvate dehydrogenase E1 component subunit alpha: pdhA; pyruvate dehydrogenase E1 component subunit beta: pdhB; dihydrolipoyl dehydrogenase: acoL (M0696_04570), lpdA (M0696_07975), lpdA (M0696_11930); pyruvate dehydrogenase E2 component (dihydrolipoyllysine-residue acetyltransferase): M0696_04565, pdhC.
(4) Enzyme N6-(dihydrolipoyl)lysine <=> Enzyme N6-(lipoyl)lysine. Enzyme N6-(dihydrolipoyl)lysine + NAD+ <=> Enzyme N6-(lipoyl)lysine + NADH + H+ (R07618, EC 1.8.1.4). Catalysed by dihydrolipoyl dehydrogenase: acoL, lpdA.

## Reaction sequence 2
(1) Glycine + Lipoylprotein <=> [Protein]-S8-aminomethyldihydrolipoyllysine + CO2 (R03425, EC 1.4.4.2). Catalysed by glycine cleavage system P protein (glycine dehydrogenase) subunit 1: gcvPA (M0696_12180); glycine cleavage system P protein (glycine dehydrogenase) subunit 2: gcvPB (M0696_12175).
(2) [Protein]-S8-aminomethyldihydrolipoyllysine + Tetrahydrofolate <=> Dihydrolipoylprotein + 5,10-Methylenetetrahydrofolate + Ammonia (R04125, EC 2.1.2.10). Catalysed by glycine cleavage system T protein (aminomethyltransferase): gcvT (M0696_12185).
(3) Dihydrolipoylprotein <=> Lipoylprotein. Dihydrolipoylprotein + NAD+ <=> Lipoylprotein + NADH + H+ (R03815, EC 1.8.1.4). Catalysed by dihydrolipoyl dehydrogenase: acoL, lpdA.
(4) From the substrate of step 2: Glycine + Tetrahydrofolate => Ammonia + 5,10-Methylenetetrahydrofolate. Glycine + Tetrahydrofolate + NAD+ <=> 5,10-Methylenetetrahydrofolate + Ammonia + CO2 + NADH + H+ (R01221, EC 1.4.1.27). Catalysed by glycine cleavage system P protein (glycine dehydrogenase) subunit 1: gcvPA; glycine cleavage system P protein (glycine dehydrogenase) subunit 2: gcvPB; dihydrolipoyl dehydrogenase: acoL, lpdA; glycine cleavage system T protein (aminomethyltransferase): gcvT; glycine cleavage system H protein: gcvH (M0696_16520).

## Reaction sequence 3
(1) Octanoyl-[acp] => [Glycine cleavage system H]-N6-octanoyl-L-lysine. Octanoyl-[acp] + Glycine cleavage system H <=> [Glycine cleavage system H]-N6-octanoyl-L-lysine + Acyl-carrier protein (R12428, EC 2.3.1.181). Catalysed by lipoyl(octanoyl) transferase: lipM (M0696_12165).
(2) [Glycine cleavage system H]-N6-octanoyl-L-lysine => Dihydrolipoylprotein. [Glycine cleavage system H]-N6-octanoyl-L-lysine + [Fe-S] cluster scaffold protein carrying a [4Fe-4S]2+ cluster + 2 S-Adenosyl-L-methionine + 2 Reduced [2Fe-2S] ferredoxin + 8 H+ <=> Dihydrolipoylprotein + [Fe-S] cluster scaffold protein + 2 Hydrogen sulfide + 4 Fe2+ + 2 L-Methionine + 2 5'-Deoxyadenosine + 2 Oxidized [2Fe-2S] ferredoxin (R12424, EC 2.8.1.8). Catalysed by lipoyl synthase: lipA (M0696_16265).
(3) Dihydrolipoylprotein => Enzyme N6-(dihydrolipoyl)lysine. Dihydrolipoylprotein + Lipoyl-carrier protein E2 <=> Glycine cleavage system H + Enzyme N6-(dihydrolipoyl)lysine (R12432, EC 2.3.1.204). Catalysed by lipoyl-[GcvH]:protein N-lipoyltransferase: ywfL (M0696_19130).

## Further reactions
- [Lipoyl-carrier protein E2]-N6-octanoyl-L-lysine => Enzyme N6-(dihydrolipoyl)lysine. [Lipoyl-carrier protein E2]-N6-octanoyl-L-lysine + [Fe-S] cluster scaffold protein carrying a [4Fe-4S]2+ cluster + 2 S-Adenosyl-L-methionine + 2 Reduced [2Fe-2S] ferredoxin + 8 H+ <=> Enzyme N6-(dihydrolipoyl)lysine + [Fe-S] cluster scaffold protein + 2 Hydrogen sulfide + 4 Fe2+ + 2 L-Methionine + 2 5'-Deoxyadenosine + 2 Oxidized [2Fe-2S] ferredoxin (R12423, EC 2.8.1.8). Catalysed by lipoyl synthase: lipA.
- Links Enzyme N6-(dihydrolipoyl)lysine + 2-Methylpropanoyl-CoA and [Dihydrolipoyllysine-residue (2-methylpropanoyl)transferase] S-(2-methylpropanoyl)dihydrolipoyllysine. 2-Methylpropanoyl-CoA + Enzyme N6-(dihydrolipoyl)lysine <=> CoA + [Dihydrolipoyllysine-residue (2-methylpropanoyl)transferase] S-(2-methylpropanoyl)dihydrolipoyllysine (R02662, EC 2.3.1.168). Catalysed by 2-oxoisovalerate dehydrogenase E2 component (dihydrolipoyl transacylase): M0696_11915.
- Links Enzyme N6-(dihydrolipoyl)lysine + (S)-2-Methylbutanoyl-CoA and [Dihydrolipoyllysine-residue (2-methylpropanoyl)transferase] S-(2-methylbutanoyl)dihydrolipoyllysine. (S)-2-Methylbutanoyl-CoA + Enzyme N6-(dihydrolipoyl)lysine <=> CoA + [Dihydrolipoyllysine-residue (2-methylpropanoyl)transferase] S-(2-methylbutanoyl)dihydrolipoyllysine (R03174, EC 2.3.1.168). Catalysed by 2-oxoisovalerate dehydrogenase E2 component (dihydrolipoyl transacylase): M0696_11915.
- Links Enzyme N6-(dihydrolipoyl)lysine + 3-Methylbutanoyl-CoA and [Dihydrolipoyllysine-residue (2-methylpropanoyl)transferase] S-(3-methylbutanoyl)dihydrolipoyllysine. 3-Methylbutanoyl-CoA + Enzyme N6-(dihydrolipoyl)lysine <=> CoA + [Dihydrolipoyllysine-residue (2-methylpropanoyl)transferase] S-(3-methylbutanoyl)dihydrolipoyllysine (R04097, EC 2.3.1.168). Catalysed by 2-oxoisovalerate dehydrogenase E2 component (dihydrolipoyl transacylase): M0696_11915.
- 2-Oxoglutarate + Thiamin diphosphate => 3-Carboxy-1-hydroxypropyl-ThPP. 2-Oxoglutarate + Thiamin diphosphate <=> 3-Carboxy-1-hydroxypropyl-ThPP + CO2 (R00621, EC 1.2.4.2). Catalysed by 2-oxoglutarate dehydrogenase E1 component: sucA (M0696_10415).
- 3-Carboxy-1-hydroxypropyl-ThPP + Enzyme N6-(lipoyl)lysine <=> [Dihydrolipoyllysine-residue succinyltransferase] S-succinyldihydrolipoyllysine + Thiamin diphosphate (R03316, EC 1.2.4.2). Catalysed by 2-oxoglutarate dehydrogenase E1 component: sucA.
- Links Thiamin diphosphate + 3-Methyl-2-oxobutanoic acid and 2-Methyl-1-hydroxypropyl-ThPP. 3-Methyl-2-oxobutanoic acid + Thiamin diphosphate <=> 2-Methyl-1-hydroxypropyl-ThPP + CO2 (R07599, EC 1.2.4.4). Catalysed by 2-oxoisovalerate dehydrogenase E1 component subunit alpha: bfmBAA (M0696_11925); 2-oxoisovalerate dehydrogenase E1 component subunit beta: bfmBAB (M0696_11920).
- Links 2-Methyl-1-hydroxypropyl-ThPP + Enzyme N6-(lipoyl)lysine and Thiamin diphosphate + [Dihydrolipoyllysine-residue (2-methylpropanoyl)transferase] S-(2-methylpropanoyl)dihydrolipoyllysine. 2-Methyl-1-hydroxypropyl-ThPP + Enzyme N6-(lipoyl)lysine <=> [Dihydrolipoyllysine-residue (2-methylpropanoyl)transferase] S-(2-methylpropanoyl)dihydrolipoyllysine + Thiamin diphosphate (R07600, EC 1.2.4.4). Catalysed by 2-oxoisovalerate dehydrogenase E1 component subunit alpha: bfmBAA; 2-oxoisovalerate dehydrogenase E1 component subunit beta: bfmBAB.
- Links Thiamin diphosphate + 4-Methyl-2-oxopentanoate and 3-Methyl-1-hydroxybutyl-ThPP. 4-Methyl-2-oxopentanoate + Thiamin diphosphate <=> 3-Methyl-1-hydroxybutyl-ThPP + CO2 (R07601, EC 1.2.4.4). Catalysed by 2-oxoisovalerate dehydrogenase E1 component subunit alpha: bfmBAA; 2-oxoisovalerate dehydrogenase E1 component subunit beta: bfmBAB.
- Links 3-Methyl-1-hydroxybutyl-ThPP + Enzyme N6-(lipoyl)lysine and Thiamin diphosphate + [Dihydrolipoyllysine-residue (2-methylpropanoyl)transferase] S-(3-methylbutanoyl)dihydrolipoyllysine. 3-Methyl-1-hydroxybutyl-ThPP + Enzyme N6-(lipoyl)lysine <=> [Dihydrolipoyllysine-residue (2-methylpropanoyl)transferase] S-(3-methylbutanoyl)dihydrolipoyllysine + Thiamin diphosphate (R07602, EC 1.2.4.4). Catalysed by 2-oxoisovalerate dehydrogenase E1 component subunit alpha: bfmBAA; 2-oxoisovalerate dehydrogenase E1 component subunit beta: bfmBAB.
- Links Thiamin diphosphate + (S)-3-Methyl-2-oxopentanoic acid and 2-Methyl-1-hydroxybutyl-ThPP. (S)-3-Methyl-2-oxopentanoic acid + Thiamin diphosphate <=> 2-Methyl-1-hydroxybutyl-ThPP + CO2 (R07603, EC 1.2.4.4). Catalysed by 2-oxoisovalerate dehydrogenase E1 component subunit alpha: bfmBAA; 2-oxoisovalerate dehydrogenase E1 component subunit beta: bfmBAB.
- Links 2-Methyl-1-hydroxybutyl-ThPP + Enzyme N6-(lipoyl)lysine and Thiamin diphosphate + [Dihydrolipoyllysine-residue (2-methylpropanoyl)transferase] S-(2-methylbutanoyl)dihydrolipoyllysine. 2-Methyl-1-hydroxybutyl-ThPP + Enzyme N6-(lipoyl)lysine <=> [Dihydrolipoyllysine-residue (2-methylpropanoyl)transferase] S-(2-methylbutanoyl)dihydrolipoyllysine + Thiamin diphosphate (R07604, EC 1.2.4.4). Catalysed by 2-oxoisovalerate dehydrogenase E1 component subunit alpha: bfmBAA; 2-oxoisovalerate dehydrogenase E1 component subunit beta: bfmBAB.
- [Dihydrolipoyllysine-residue succinyltransferase] S-glutaryldihydrolipoyllysine => Enzyme N6-(dihydrolipoyl)lysine + Glutaryl-CoA. Glutaryl-CoA + Enzyme N6-(dihydrolipoyl)lysine <=> CoA + [Dihydrolipoyllysine-residue succinyltransferase] S-glutaryldihydrolipoyllysine (R02571, EC 2.3.1.61). Catalysed by 2-oxoglutarate dehydrogenase E2 component (dihydrolipoamide succinyltransferase): odhB (M0696_10410).
- [Dihydrolipoyllysine-residue succinyltransferase] S-succinyldihydrolipoyllysine => Succinyl-CoA + Enzyme N6-(dihydrolipoyl)lysine. Succinyl-CoA + Enzyme N6-(dihydrolipoyl)lysine <=> CoA + [Dihydrolipoyllysine-residue succinyltransferase] S-succinyldihydrolipoyllysine (R02570, EC 2.3.1.61). Catalysed by 2-oxoglutarate dehydrogenase E2 component (dihydrolipoamide succinyltransferase): odhB.
- (R)-Lipoate => Lipoyl-AMP. ATP + (R)-Lipoate <=> Diphosphate + Lipoyl-AMP (R07770, EC 6.3.1.20). Catalysed by lipoate---protein ligase: lplJ (M0696_05750).
- Octanoic acid => [Lipoyl-carrier protein E2]-N6-octanoyl-L-lysine. ATP + Octanoic acid + Lipoyl-carrier protein E2 <=> [Lipoyl-carrier protein E2]-N6-octanoyl-L-lysine + AMP + Diphosphate (R12429, EC 6.3.1.20). Catalysed by lipoate---protein ligase: lplJ.
- (R)-Lipoate => Lipoylprotein. ATP + (R)-Lipoate + Glycine cleavage system H <=> Lipoylprotein + AMP + Diphosphate (R12433, EC 6.3.1.20). Catalysed by lipoate---protein ligase: lplJ.
- Dihydrolipoate => Dihydrolipoyl-AMP. ATP + Dihydrolipoate <=> Dihydrolipoyl-AMP + Diphosphate (R12434). Catalysed by lipoate---protein ligase: lplJ.
- (R)-Lipoate => Enzyme N6-(lipoyl)lysine. ATP + (R)-Lipoate + Lipoyl-carrier protein E2 <=> Enzyme N6-(lipoyl)lysine + AMP + Diphosphate (R12449, EC 6.3.1.20). Catalysed by lipoate---protein ligase: lplJ.

Name of this pathway: Lipoic acid metabolism - Bacillus rugosus
KEGG pathway bry00785
Class: Metabolism > Metabolism of cofactors and vitamins

## Modules complete in this genome
- Glycine cleavage system (M00621)
- Pyruvate oxidation, pyruvate => acetyl-CoA (M00307)
- Lipoic acid biosynthesis, animals and bacteria, octanoyl-ACP => dihydrolipoyl-H => dihydrolipoyl-E2 (M00883)
